A KEGG organism pathway
Organism: Bradyrhizobium sp. BTAi1 (Prokaryotes > Bacteria > Alphaproteobacteria > Bradyrhizobium)
Projected from a reference pathway through KEGG orthologs, so not all of it need apply to this organism.

## Reaction sequence 1
1) Acetyl-CoA <=> Acetyl phosphate. Acetyl-CoA + Orthophosphate <=> CoA + Acetyl phosphate (R00230, EC 2.3.1.8). Catalysed by phosphate acetyltransferase: BBta_7293.
2) Acetyl phosphate <=> Acetate. ATP + Acetate <=> ADP + Acetyl phosphate (R00315, EC 2.7.2.1). Catalysed by acetate kinase: ackA (BBta_7294), ackA (BBta_2655), tdcD (BBta_2189).

## Reaction sequence 2 (genes listed for only part of it)
1) Acetyl-CoA => Pyruvate. 2 Reduced ferredoxin + Acetyl-CoA + CO2 + 2 H+ <=> 2 Oxidized ferredoxin + Pyruvate + CoA (R01196, EC 1.2.7.11). Catalysed by 2-oxoglutarate/2-oxoacid ferredoxin oxidoreductase subunit alpha: BBta_6308; 2-oxoglutarate/2-oxoacid ferredoxin oxidoreductase subunit beta: BBta_6309.
2) Pyruvate => Phosphoenolpyruvate. ATP + Pyruvate + H2O <=> AMP + Phosphoenolpyruvate + Orthophosphate (R00199, EC 2.7.9.2). Catalysed by pyruvate, water dikinase: pps (BBta_6481), BBta_1604, BBta_1605. Alternatively: ATP + Pyruvate + Orthophosphate <=> AMP + Phosphoenolpyruvate + Diphosphate (R00206, EC 2.7.9.1). Catalysed by pyruvate, orthophosphate dikinase: ppdK (BBta_2360), BBta_2338.
3) Phosphoenolpyruvate => Oxaloacetate. Orthophosphate + Oxaloacetate <=> H2O + Phosphoenolpyruvate + CO2 (R00345, EC 4.1.1.31). Catalysed by phosphoenolpyruvate carboxylase: ppc (BBta_2928).
4) Oxaloacetate => (S)-Malate. (S)-Malate + NAD+ <=> Oxaloacetate + NADH + H+ (R00342, EC 1.1.1.37). Catalysed by malate dehydrogenase: mdh (BBta_0392).
5) (S)-Malate <=> Fumarate. (S)-Malate <=> Fumarate + H2O (R01082, EC 4.2.1.2). Catalysed by fumarate hydratase, class I: fumA (BBta_5483); fumarate hydratase, class II: fumC (BBta_6106).
6) Fumarate <=> Succinate. Quinone + Succinate <=> Hydroquinone + Fumarate (R02164, EC 1.3.5.1). Catalysed by succinate dehydrogenase flavoprotein subunit: sdhA (BBta_0230); succinate dehydrogenase iron-sulfur subunit: sdhB (BBta_0231); succinate dehydrogenase cytochrome b subunit: sdhC (BBta_0228); succinate dehydrogenase membrane anchor subunit: sdhD (BBta_0229).
7) Succinate => Succinyl-CoA. ATP + Succinate + CoA <=> ADP + Orthophosphate + Succinyl-CoA (R00405, EC 6.2.1.5). Catalysed by succinyl-CoA synthetase alpha subunit: sucD (BBta_0394); succinyl-CoA synthetase beta subunit: sucC (BBta_0393).
8) Succinyl-CoA => 2-Oxoglutarate. 2 Reduced ferredoxin + Succinyl-CoA + CO2 + 2 H+ <=> 2 Oxidized ferredoxin + 2-Oxoglutarate + CoA (R01197, EC 1.2.7.11, 1.2.7.3). Catalysed by 2-oxoglutarate/2-oxoacid ferredoxin oxidoreductase subunit alpha: BBta_6308; 2-oxoglutarate/2-oxoacid ferredoxin oxidoreductase subunit beta: BBta_6309.
9) 2-Oxoglutarate => Isocitrate. Isocitrate + NADP+ <=> 2-Oxoglutarate + CO2 + NADPH + H+ (R00267, EC 1.1.1.42). Catalysed by isocitrate dehydrogenase: icd (BBta_5427).
10) Isocitrate => cis-Aconitate. Isocitrate <=> cis-Aconitate + H2O (R01900, EC 4.2.1.3). Catalysed by aconitate hydratase: acnA (BBta_0382).
11) cis-Aconitate => Citrate. Citrate <=> cis-Aconitate + H2O (R01325, EC 4.2.1.3). Catalysed by aconitate hydratase: acnA.
12) Citrate => (3S)-Citryl-CoA. Reaction R01322. No gene is listed for this step.
13) (3S)-Citryl-CoA => Oxaloacetate + Acetyl-CoA. Reaction R00354. No gene is listed for this step.

## Further reactions
  Acetyl-CoA => Malonyl-CoA. ATP + Acetyl-CoA + HCO3- <=> ADP + Orthophosphate + Malonyl-CoA (R00742, EC 6.4.1.2). Catalysed by acetyl-CoA carboxylase, biotin carboxylase subunit: accC (BBta_4216), BBta_2437; acetyl-CoA carboxylase carboxyl transferase subunit alpha: accA (BBta_7576); acetyl-CoA carboxylase carboxyl transferase subunit beta: accD (BBta_0095); acetyl-CoA carboxylase biotin carboxyl carrier protein: accB (BBta_4215), BBta_2436.
  (S)-Methylmalonyl-CoA => (R)-Methylmalonyl-CoA. (R)-Methylmalonyl-CoA <=> (S)-Methylmalonyl-CoA (R02765, EC 5.1.99.1). Catalysed by methylmalonyl-CoA/ethylmalonyl-CoA epimerase: BBta_4545.
  (R)-Methylmalonyl-CoA <=> Succinyl-CoA (R00833, EC 5.4.99.2). Catalysed by methylmalonyl-CoA mutase: mutB (BBta_3021), mutA (BBta_3023).
  3-Methylfumaryl-CoA => (3S)-Citramalyl-CoA. 3-Methylfumaryl-CoA + H2O <=> (3S)-Citramalyl-CoA (R09282, EC 4.2.1.153). Catalysed by 3-methylfumaryl-CoA hydratase: BBta_6665.
  Acetoacetyl-CoA => Acetyl-CoA. 2 Acetyl-CoA <=> CoA + Acetoacetyl-CoA (R00238, EC 2.3.1.16, 2.3.1.9). Catalysed by acetyl-CoA C-acetyltransferase: BBta_5006, BBta_5095, pimB (BBta_5147), pimB (BBta_7072), phbA (BBta_7614), BBta_7123, BBta_2746, BBta_3558, atoB (BBta_3575), BBta_2912, BBta_0816.
  10-Formyltetrahydrofolate => 5,10-Methenyltetrahydrofolate. 5,10-Methenyltetrahydrofolate + H2O <=> 10-Formyltetrahydrofolate + H+ (R01655, EC 3.5.4.9). Catalysed by methylenetetrahydrofolate dehydrogenase (NADP+) / methenyltetrahydrofolate cyclohydrolase: folD (BBta_0269).
  5,10-Methenyltetrahydrofolate => 5,10-Methylenetetrahydrofolate. 5,10-Methylenetetrahydrofolate + NADP+ <=> 5,10-Methenyltetrahydrofolate + NADPH (R01220, EC 1.5.1.5). Catalysed by methylenetetrahydrofolate dehydrogenase (NADP+) / methenyltetrahydrofolate cyclohydrolase: folD.
  5,10-Methylenetetrahydrofolate => 5-Methyltetrahydrofolate. 5-Methyltetrahydrofolate + NAD+ <=> 5,10-Methylenetetrahydrofolate + NADH + H+ (R07168, EC 1.5.1.54). Catalysed by methylenetetrahydrofolate reductase (NADH): metF (BBta_7060).
  Acetate => Acetyl-CoA. ATP + Acetate + CoA <=> AMP + Diphosphate + Acetyl-CoA (R00235, EC 6.2.1.1). Catalysed by acetyl-CoA synthetase: BBta_6789, acsA (BBta_0333), BBta_3582.

This pathway is Carbon fixation pathways in prokaryotes - Bradyrhizobium sp. BTAi1.
KEGG pathway bbt00720
Class: Metabolism > Energy metabolism

## Modules complete in this genome
  Phosphate acetyltransferase-acetate kinase pathway, acetyl-CoA => acetate (M00579)
